Path2Models BMID000000141273: Galactose metabolism
Organism: Brucella microti (strain CCM 4915)
13 reactions and 17 genes.
The model assigns no subsystems; reactions are grouped by the KEGG pathway of their KEGG reaction, so a group may be only a fragment of its pathway. Arrows are two-way because the pipeline did not curate directions.

1. alpha-D-Glucose 1-phosphate 1,6-phosphomutase, EC 5.4.2.10, 5.4.2.2, 5.4.2.5, 5.4.2.6, 5.4.2.8
   alpha-D-glucose 6-phosphate(2-) <=> alpha-D-glucose 1-phosphate(2-)  (intracellular)
   Genes: BMI_I61 or MetaCyc_GJUE_2546_MONOMER or MetaCyc_GJUE_61_MONOMER
   KEGG R00959

2. UTP:alpha-D-glucose-1-phosphate uridylyltransferase, EC 2.7.7.9
   H(+) + diphosphate(3-) + UDP-D-glucose(2-) <=> H(+) + UTP (3-) + alpha-D-glucose 1-phosphate(2-)  (intracellular)
   Genes: BMI_II73 or MetaCyc_GJUE_2275_MONOMER
   KEGG R00289

3. UDP-glucose:alpha-D-galactose-1-phosphate uridylyltransferase, EC 2.7.7.12
   alpha-D-galactose 1-phosphate(2-) + UDP-D-glucose(2-) <=> alpha-D-glucose 1-phosphate(2-) + UDP-alpha-D-galactose  (intracellular)
   KEGG R00955

4. UDP-glucose 4-epimerase, EC 5.1.3.2
   UDP-D-glucose(2-) <=> UDP-alpha-D-galactose  (intracellular)
   Genes: BMI_I1071 or BMI_I710 or BMI_II537 or MetaCyc_GJUE_1070_MONOMER or MetaCyc_GJUE_2739_MONOMER
   KEGG R00291

5. UDP-D-galactopyranose furanomutase, EC 5.4.99.9
   UDP-alpha-D-galactose <=> UDP-alpha-D-galactofuranose  (intracellular)
   KEGG R00505

6. ATP:alpha-D-glucose 6-phosphotransferase, EC 2.7.1.1, 2.7.1.2
   H(+) + alpha-D-glucose 6-phosphate(2-) + ADP <=> ATP + alpha-D-glucose  (intracellular)
   Genes: BMI_II1043
   KEGG R01786

7. alpha-D-Glucose 6-phosphate phosphohydrolase, EC 3.1.3.9
   H2O + alpha-D-glucose 6-phosphate(2-) <=> phosphate + alpha-D-glucose  (intracellular)
   Genes: BMI_II1043
   KEGG R01788

8. 2-dehydro-3-deoxy-D-galactonate-6-phosphate D-glyceraldehyde-3-phosphate-lyase (pyruvate-forming), EC 4.1.2.21
   pyruvate + D-glyceraldehyde 3-phosphate <=> 6-phosphonato-2-dehydro-3-deoxy-D-galactate(3-)  (intracellular)
   Genes: BMI_II932 or MetaCyc_GJUE_3134_MONOMER
   KEGG R01064

9. ATP:2-dehydro-3-deoxy-galactonokinase, EC 2.7.1.58
   H(+) + ADP + 6-phosphonato-2-dehydro-3-deoxy-D-galactate(3-) <=> 2-dehydro-3-deoxy-D-galactonate + ATP  (intracellular)
   Genes: BMI_II933 or MetaCyc_GJUE_3135_MONOMER
   KEGG R03387

10. D-Galactonate hydro-lyase, EC 4.2.1.6
   D-galactonate <=> 2-dehydro-3-deoxy-D-galactonate + H2O  (intracellular)
   KEGG R03033

11. D-Galactose:NAD+ 1-oxidoreductase, EC 1.1.1.48
   H(+) + NADH(2-) + D-galactono-1,4-lactone <=> NAD(+) + D-galactopyranose  (intracellular)
   Genes: BMI_II935
   KEGG R01094

12. D-Galactose:NADP+ 1-oxidoreductase, EC 1.1.1.120, 1.1.1.48
   H(+) + D-galactono-1,4-lactone + NADPH <=> NADP(+) + D-galactopyranose  (intracellular)
   Genes: BMI_II935
   KEGG R01097

13. N-acetyl-D-galactosamine 6-phosphate amidohydrolase, EC 3.5.1.25
   H2O + N-acetyl-D-galactosamine 6-phosphate <=> acetate + D-galactosamine 6-phosphate  (intracellular)
   Genes: MetaCyc_GJUE_3107_MONOMER
   KEGG R05168